Organism: Tuber aestivum. Proteins placed by automatic annotation (unreviewed entries).

Sub-pathway: isopentenyl diphosphate from (R)-mevalonate
Step 1 of 3: mevalonate kinase (EC 2.7.1.36). Genes: GSTUAT00009072001 (A0A292PK19), GSTUAT00002109001 (A0A292Q4E9)
  (R)-mevalonate + ATP = (R)-5-phosphomevalonate + ADP + H(+) [RHEA:17065]
Step 2 of 3: phosphomevalonate kinase (EC 2.7.4.2). Genes: GSTUAT00002243001 (A0A292Q4C0)
  (R)-5-phosphomevalonate + ATP = (R)-5-diphosphomevalonate + ADP [RHEA:16341]
Step 3 of 3: diphosphomevalonate decarboxylase (EC 4.1.1.33). Genes: GSTUAT00004959001 (A0A292PWC3)
  (R)-5-diphosphomevalonate + ATP = isopentenyl diphosphate + ADP + CO2 + phosphate [RHEA:23732]

Pathway: isopentenyl diphosphate biosynthesis via mevalonate pathway (isoprenoid biosynthesis) in Tuber aestivum.
